Organism: Choanephora cucurbitarum. Proteins placed by automatic annotation (unreviewed entries).

Other members. Genes: ptr3 (A0J61_09061, A0A1C7N1C4), BRE1_1 (A0J61_08580, A0A1C7N2N5), ubr1 (A0J61_06985, A0A1C7N733), hulA (A0J61_06119, A0A1C7N9M9), DCAF13 (A0J61_05977, A0A1C7NA11), ubr11 (A0J61_05930, A0A1C7NB94), Ltn1 (A0J61_05505, A0A1C7NBE4), A0J61_05506 (A0A1C7NBH2), A0J61_04511 (A0A1C7NEC5), Uhrf2 (A0J61_03884, A0A1C7NFZ2), pub1_0 (A0J61_04108, A0A1C7NGF3), BRE1_0 (A0J61_03776, A0A1C7NGF6), ptr1_1 (A0J61_03724, A0A1C7NGJ8), ufd2 (A0J61_02266, A0A1C7NKT6), sconC (A0J61_02048, A0A1C7NN49), RMR1_3 (A0J61_01584, A0A1C7NPK2), ptr1_0 (A0J61_00126, A0A1C7NS81), PRPF19 (A0J61_00397, A0A1C7NVU5)

Pathway: protein ubiquitination (protein modification) in Choanephora cucurbitarum.
